Organism: Cellulomonas marina. Proteins placed by automatic annotation (unreviewed entries).

Member: enoyl-[acyl-carrier-protein] reductase (NADH) (EC 1.3.1.9). Genes: SAMN05421867_11290 (A0A1I0ZVC7)
  a 2,3-saturated acyl-[ACP] + NAD(+) = a (2E)-enoyl-[ACP] + NADH + H(+) [RHEA:10240]

Pathway: mycolic acid biosynthesis (lipid metabolism) in Cellulomonas marina.
